Asparagine biosynthesis in Thiomicrorhabdus indica 13-15A

Genome GCF_004293625.1 (Gammaproteobacteria); 1 of 2 orthologous groups present.

- AsnB, Asparagine synthetase B (glutamine-hydrolyzing) (COG0367; EC 6.3.5.4): D9T12_RS03885 (WP_130536944.1, 607 aa)
Not found in this genome: AsnA (COG2502)
